SBF2: predicted functional interactions
Reactome functional interaction network. Organism: Homo sapiens.

- SBF2 has a predicted functional interaction (classifier score) with TP53 (0.88).